Organism: Aegilops tauschii
Source: MapMan bin assignment (PLAZA 5.0)

Genes assigned to this bin (2):
- AET6Gv20863500
- AET7Gv20384800

MapMan bin: RNA processing > pre-mRNA splicing > spliceosome-associated non-snRNP factor activities > splicing factor (RSZ21/22)
Identifier: 16.2.6.4
Parent bin: RNA processing > pre-mRNA splicing > spliceosome-associated non-snRNP factor activities
